EMBL GEMs Desulfuromonas acetoxidans DSM 684: Cell Envelope Biosynthesis
Organism: Desulfuromonas acetoxidans DSM 684
111 reactions and 39 genes.
The model file names no subsystems; reactions are grouped by the subsystem or pathway that their identifiers have in BiGG, VMH, KEGG or MetaCyc, so a group may be only a fragment of its pathway.

1. 3-oxoacyl-[acyl-carrier-protein] reductase (n-C4:0) (3OAR40), EC 1.1.1.100
   Acetoacetyl-ACP + H+ + NADPH <=> (3R)-3-Hydroxyacyl-[acyl-carrier protein] + NADP+  (cytosol)
   Genes: WP_005997430.1 or WP_005999654.1 or WP_005999713.1 or WP_006003228.1 or WP_040366869.1

2. 3-hydroxyacyl-[acyl-carrier-protein] dehydratase (n-C4:0) (3HAD40), EC 4.2.1.58
   (3R)-3-Hydroxyacyl-[acyl-carrier protein] => But-2-enoyl-[acyl-carrier protein] + H2O  (cytosol)
   Genes: WP_005999354.1

3. Enoyl-[acyl-carrier-protein] reductase (NADH) (n-C4:0) (EAR40x), EC 2.3.1.-
   But-2-enoyl-[acyl-carrier protein] + H+ + NADH => Butyryl-ACP (n-C4:0ACP) + NAD+  (cytosol)

4. 3-oxoacyl-[acyl-carrier-protein] synthase (n-C6:0) (3OAS60), EC 2.3.1.86
   Butyryl-ACP (n-C4:0ACP) + H+ + Malonyl-[acyl-carrier protein] => 3-Oxohexanoyl-[acyl-carrier protein] + Acyl carrier protein + CO2  (cytosol)
   Genes: WP_005999611.1 or WP_005999709.1 or WP_005999718.1 or WP_006000099.1 or WP_040366527.1

5. 3-oxoacyl-[acyl-carrier-protein] reductase (n-C6:0) (3OAR60), EC 2.3.1.86
   3-Oxohexanoyl-[acyl-carrier protein] + H+ + NADPH <=> (R)-3-Hydroxyhexanoyl-[acyl-carrier protein] + NADP+  (cytosol)
   Genes: WP_005997430.1 or WP_005999654.1 or WP_005999713.1 or WP_006003228.1 or WP_040366869.1

6. 3-hydroxyacyl-[acyl-carrier-protein] dehydratase (n-C6:0) (3HAD60), EC 4.2.1.59
   (R)-3-Hydroxyhexanoyl-[acyl-carrier protein] => H2O + Trans-Hex-2-enoyl-[acyl-carrier protein]  (cytosol)
   Genes: WP_005999354.1

7. Enoyl-[acyl-carrier-protein] reductase (NADH) (n-C6:0) (EAR60x), EC 2.3.1.-
   H+ + NADH + Trans-Hex-2-enoyl-[acyl-carrier protein] => Hexanoyl-ACP (n-C6:0ACP) + NAD+  (cytosol)

8. 3-oxoacyl-[acyl-carrier-protein] synthase (n-C8:0) (3OAS80), EC 2.3.1.86
   H+ + Hexanoyl-ACP (n-C6:0ACP) + Malonyl-[acyl-carrier protein] => 3-Oxooctanoyl-[acyl-carrier protein] + Acyl carrier protein + CO2  (cytosol)
   Genes: WP_005999611.1 or WP_005999709.1 or WP_005999718.1 or WP_006000099.1 or WP_040366527.1

9. 3-oxoacyl-[acyl-carrier-protein] reductase (n-C8:0) (3OAR80), EC 2.3.1.86
   3-Oxooctanoyl-[acyl-carrier protein] + H+ + NADPH <=> (R)-3-Hydroxyoctanoyl-[acyl-carrier protein] + NADP+  (cytosol)
   Genes: WP_005997430.1 or WP_005999654.1 or WP_005999713.1 or WP_006003228.1 or WP_040366869.1

10. 3-hydroxyacyl-[acyl-carrier-protein] dehydratase (n-C8:0) (3HAD80), EC 4.2.1.59
   (R)-3-Hydroxyoctanoyl-[acyl-carrier protein] => H2O + Trans-Oct-2-enoyl-[acyl-carrier protein]  (cytosol)
   Genes: WP_005999354.1

11. Enoyl-[acyl-carrier-protein] reductase (NADH) (n-C8:0) (EAR80x), EC 2.3.1.-
   H+ + NADH + Trans-Oct-2-enoyl-[acyl-carrier protein] => NAD+ + Octanoyl-ACP (n-C8:0ACP)  (cytosol)

12. 3-oxoacyl-[acyl-carrier-protein] synthase (n-C10:0) (3OAS100), EC 2.3.1.86
   H+ + Malonyl-[acyl-carrier protein] + Octanoyl-ACP (n-C8:0ACP) => 3-Oxodecanoyl-[acyl-carrier protein] + Acyl carrier protein + CO2  (cytosol)
   Genes: WP_005999611.1 or WP_005999709.1 or WP_005999718.1 or WP_006000099.1 or WP_040366527.1

13. 3-oxoacyl-[acyl-carrier-protein] reductase (n-C10:0) (3OAR100), EC 2.3.1.86
   3-Oxodecanoyl-[acyl-carrier protein] + H+ + NADPH <=> (R)-3-Hydroxydecanoyl-[acyl-carrier protein] + NADP+  (cytosol)
   Genes: WP_005997430.1 or WP_005999654.1 or WP_005999713.1 or WP_006003228.1 or WP_040366869.1

14. 3-hydroxyacyl-[acyl-carrier-protein] dehydratase (n-C10:0) (3HAD100), EC 4.2.1.59
   (R)-3-Hydroxydecanoyl-[acyl-carrier protein] => H2O + Trans-Dec-2-enoyl-[acyl-carrier protein]  (cytosol)
   Genes: WP_005999354.1

15. Trans-2-decenoyl-ACP isomerase (T2DECAI)
   Trans-Dec-2-enoyl-[acyl-carrier protein] <=> Cis-dec-3-enoyl-[acyl-carrier protein] (n-C10:1)  (cytosol)
   Genes: WP_005999354.1

16. 3-oxoacyl-[acyl-carrier-protein] synthase (n-C12:1) (3OAS121), EC 2.3.1.41
   Cis-dec-3-enoyl-[acyl-carrier protein] (n-C10:1) + H+ + Malonyl-[acyl-carrier protein] => 3-oxo-cis-dodec-5-enoyl-[acyl-carrier protein] + Acyl carrier protein + CO2  (cytosol)
   Genes: WP_005999611.1 or WP_005999709.1 or WP_005999718.1 or WP_006000099.1 or WP_040366527.1

17. 3-oxoacyl-[acyl-carrier-protein] reductase (n-C12:1) (3OAR121), EC 1.1.1.100
   3-oxo-cis-dodec-5-enoyl-[acyl-carrier protein] + H+ + NADPH => (R)-3-hydroxy-cis-dodec-5-enoyl-[acyl-carrier protein] + NADP+  (cytosol)
   Genes: WP_005997430.1 or WP_005999654.1 or WP_005999713.1 or WP_006003228.1 or WP_040366869.1

18. 3-hydroxyacyl-[acyl-carrier-protein] dehydratase (n-C12:1) (3HAD121), EC 4.2.1.61
   (R)-3-hydroxy-cis-dodec-5-enoyl-[acyl-carrier protein] => H2O + Trans-3-cis-5-dodecenoyl-[acyl-carrier protein]  (cytosol)
   Genes: WP_005999354.1

19. Enoyl-[acyl-carrier-protein] reductase (NADPH) (n-C12:1) (EAR121y), EC 1.3.1.10
   H+ + NADPH + Trans-3-cis-5-dodecenoyl-[acyl-carrier protein] => Cis-dodec-5-enoyl-[acyl-carrier protein] (n-C12:1) + NADP+  (cytosol)

20. 3-oxoacyl-[acyl-carrier-protein] synthase (n-C14:1) (3OAS141), EC 2.3.1.41
   Cis-dodec-5-enoyl-[acyl-carrier protein] (n-C12:1) + H+ + Malonyl-[acyl-carrier protein] => 3-oxo-cis-myristol-7-eoyl-[acyl-carrier protein] + Acyl carrier protein + CO2  (cytosol)
   Genes: WP_005999611.1 or WP_005999709.1 or WP_005999718.1 or WP_006000099.1 or WP_040366527.1

21. 3-oxoacyl-[acyl-carrier-protein] reductase (n-C14:1) (3OAR141), EC 1.1.1.100
   3-oxo-cis-myristol-7-eoyl-[acyl-carrier protein] + H+ + NADPH => (R)-3-hydroxy-cis-myristol-7-eoyl-[acyl-carrier protein] + NADP+  (cytosol)
   Genes: WP_005997430.1 or WP_005999654.1 or WP_005999713.1 or WP_006003228.1 or WP_040366869.1

22. 3-hydroxyacyl-[acyl-carrier-protein] dehydratase (n-C14:1) (3HAD141), EC 4.2.1.61
   (R)-3-hydroxy-cis-myristol-7-eoyl-[acyl-carrier protein] => H2O + Trans-3-cis-7-myristoleoyl-[acyl-carrier protein]  (cytosol)
   Genes: WP_005999354.1

23. Enoyl-[acyl-carrier-protein] reductase (NADPH) (n-C14:1) (EAR141y), EC 1.3.1.10
   H+ + NADPH + Trans-3-cis-7-myristoleoyl-[acyl-carrier protein] => NADP+ + Cis-tetradec-7-enoyl-[acyl-carrier protein] (n-C14:1)  (cytosol)

24. 3-oxoacyl-[acyl-carrier-protein] synthase (n-C16:1) (3OAS161), EC 2.3.1.41
   H+ + Malonyl-[acyl-carrier protein] + Cis-tetradec-7-enoyl-[acyl-carrier protein] (n-C14:1) => 3-oxo-cis-palm-9-eoyl-[acyl-carrier protein] + Acyl carrier protein + CO2  (cytosol)
   Genes: WP_005999611.1 or WP_005999709.1 or WP_005999718.1 or WP_006000099.1 or WP_040366527.1

25. 3-oxoacyl-[acyl-carrier-protein] reductase (n-C16:1) (3OAR161), EC 1.1.1.100
   3-oxo-cis-palm-9-eoyl-[acyl-carrier protein] + H+ + NADPH => (R)-3-hydroxy-cis-palm-9-eoyl-[acyl-carrier protein] + NADP+  (cytosol)
   Genes: WP_005997430.1 or WP_005999654.1 or WP_005999713.1 or WP_006003228.1 or WP_040366869.1

26. 3-hydroxyacyl-[acyl-carrier-protein] dehydratase (n-C16:1) (3HAD161), EC 4.2.1.61
   (R)-3-hydroxy-cis-palm-9-eoyl-[acyl-carrier protein] => H2O + Trans-3-cis-9-palmitoleoyl-[acyl-carrier protein]  (cytosol)
   Genes: WP_005999354.1

27. Enoyl-[acyl-carrier-protein] reductase (NADPH) (n-C16:1) (EAR161y), EC 1.3.1.10
   H+ + NADPH + Trans-3-cis-9-palmitoleoyl-[acyl-carrier protein] => Cis-hexadec-9-enoyl-[acyl-carrier protein] (n-C16:1) + NADP+  (cytosol)

28. 3-oxoacyl-[acyl-carrier-protein] synthase (n-C18:1) (3OAS181), EC 2.3.1.179
   H+ + Cis-hexadec-9-enoyl-[acyl-carrier protein] (n-C16:1) + Malonyl-[acyl-carrier protein] => 3-oxo-cis-vacc-11-enoyl-[acyl-carrier protein] + Acyl carrier protein + CO2  (cytosol)
   Genes: WP_005999611.1 or WP_005999709.1 or WP_005999718.1 or WP_006000099.1 or WP_040366527.1

29. 3-oxoacyl-[acyl-carrier-protein] reductase (n-C18:1) (3OAR181), EC 1.1.1.100
   3-oxo-cis-vacc-11-enoyl-[acyl-carrier protein] + H+ + NADPH => (R)-3-hydroxy-cis-vacc-11-enoyl-[acyl-carrier protein] + NADP+  (cytosol)
   Genes: WP_005997430.1 or WP_005999654.1 or WP_005999713.1 or WP_006003228.1 or WP_040366869.1

30. 3-hydroxyacyl-[acyl-carrier-protein] dehydratase (n-C18:1) (3HAD181), EC 4.2.1.61
   (R)-3-hydroxy-cis-vacc-11-enoyl-[acyl-carrier protein] => H2O + Trans-3-cis-11-vacceoyl-[acyl-carrier protein]  (cytosol)
   Genes: WP_005999354.1

31. Enoyl-[acyl-carrier-protein] reductase (NADH) (n-C18:1) (EAR181x), EC 1.3.1.9
   H+ + NADH + Trans-3-cis-11-vacceoyl-[acyl-carrier protein] => NAD+ + Cis-octadec-11-enoyl-[acyl-carrier protein] (n-C18:1)  (cytosol)

32. Acyl-[acyl-carrier-protein] synthetase (n-C14:0) (AACPS1), EC 6.2.1.20
   Acyl carrier protein + ATP + Tetradecanoate (n-C14:0) => AMP + Myristoyl-ACP (n-C14:0ACP) + Diphosphate  (cytosol)
   Genes: WP_005997598.1 or WP_006001774.1 or (WP_005999711.1 and WP_006001774.1)

33. 3-oxoacyl-[acyl-carrier-protein] synthase (n-C16:0) (3OAS160), EC 2.3.1.86
   H+ + Malonyl-[acyl-carrier protein] + Myristoyl-ACP (n-C14:0ACP) => 3-Oxohexadecanoyl-[acyl-carrier protein] + Acyl carrier protein + CO2  (cytosol)
   Genes: WP_005999611.1 or WP_005999709.1 or WP_005999718.1 or WP_006000099.1 or WP_040366527.1

34. 3-oxoacyl-[acyl-carrier-protein] reductase (n-C16:0) (3OAR160), EC 2.3.1.86
   3-Oxohexadecanoyl-[acyl-carrier protein] + H+ + NADPH <=> R-3-hydroxypalmitoyl-[acyl-carrier protein] + NADP+  (cytosol)
   Genes: WP_005997430.1 or WP_005999654.1 or WP_005999713.1 or WP_006003228.1 or WP_040366869.1

35. 3-hydroxyacyl-[acyl-carrier-protein] dehydratase (n-C16:0) (3HAD160), EC 4.2.1.59
   R-3-hydroxypalmitoyl-[acyl-carrier protein] => H2O + Trans-Hexadec-2-enoyl-[acyl-carrier protein]  (cytosol)
   Genes: WP_005999354.1

36. Enoyl-[acyl-carrier-protein] reductase (NADPH) (n-C16:0) (EAR160y), EC 1.3.1.10
   H+ + NADPH + Trans-Hexadec-2-enoyl-[acyl-carrier protein] => NADP+ + Palmitoyl-ACP (n-C16:0ACP)  (cytosol)

37. 3-oxoacyl-[acyl-carrier-protein] synthase (n-C18:0) (3OAS180), EC 2.3.1.41
   H+ + Malonyl-[acyl-carrier protein] + Palmitoyl-ACP (n-C16:0ACP) => 3-Oxooctadecanoyl-[acyl-carrier protein] + Acyl carrier protein + CO2  (cytosol)
   Genes: WP_005999611.1 or WP_005999709.1 or WP_005999718.1 or WP_006000099.1 or WP_040366527.1

38. 3-oxoacyl-[acyl-carrier-protein] reductase (n-C18:0) (3OAR180), EC 1.1.1.100
   3-Oxooctadecanoyl-[acyl-carrier protein] + H+ + NADPH <=> (R)-3-Hydroxyoctadecanoyl-[acyl-carrier protein] + NADP+  (cytosol)
   Genes: WP_005997430.1 or WP_005999654.1 or WP_005999713.1 or WP_006003228.1 or WP_040366869.1

39. 3-hydroxyacyl-[acyl-carrier-protein] dehydratase (n-C18:0) (3HAD180), EC 4.2.1.61
   (R)-3-Hydroxyoctadecanoyl-[acyl-carrier protein] => H2O + Trans-octadec-2-enoyl-[acyl-carrier protein]  (cytosol)
   Genes: WP_005999354.1

40. Enoyl-[acyl-carrier-protein] reductase (NADH) (n-C18:0) (EAR180x), EC 1.3.1.9
   H+ + NADH + Trans-octadec-2-enoyl-[acyl-carrier protein] => NAD+ + Octadecanoyl-ACP (n-C18:0ACP)  (cytosol)

41. Acyl-[acyl-carrier-protein] synthetase  (n-C14:1) (AACPS2), EC 6.2.1.20
   Acyl carrier protein + ATP + Tetradecenoate (n-C14:1) => AMP + Diphosphate + Cis-tetradec-7-enoyl-[acyl-carrier protein] (n-C14:1)  (cytosol)
   Genes: WP_005997598.1 or WP_006001774.1 or (WP_005999711.1 and WP_006001774.1)

42. Fatty-acyl-ACP hydrolase (FA141ACPHi), EC 3.1.2.14
   H2O + Cis-tetradec-7-enoyl-[acyl-carrier protein] (n-C14:1) => Acyl carrier protein + H+ + Tetradecenoate (n-C14:1)  (cytosol)
   Genes: WP_006001789.1

43. Acyl-[acyl-carrier-protein] synthetase  (n-C16:0) (AACPS3), EC 6.2.1.20
   Acyl carrier protein + ATP + Hexadecanoate (n-C16:0) => AMP + Palmitoyl-ACP (n-C16:0ACP) + Diphosphate  (cytosol)
   Genes: WP_005997598.1 or WP_006001774.1 or (WP_005999711.1 and WP_006001774.1)

44. Fatty-acyl-ACP hydrolase (FA160ACPHi), EC 3.1.2.14
   H2O + Palmitoyl-ACP (n-C16:0ACP) => Acyl carrier protein + H+ + Hexadecanoate (n-C16:0)  (cytosol)
   Genes: WP_006001789.1

45. Acyl-[acyl-carrier-protein] synthetase  (n-C16:1) (AACPS4)
   Acyl carrier protein + ATP + Hexadecenoate (n-C16:1) => AMP + Cis-hexadec-9-enoyl-[acyl-carrier protein] (n-C16:1) + Diphosphate  (cytosol)
   Genes: WP_005997598.1 or WP_006001774.1 or (WP_005999711.1 and WP_006001774.1)

46. Fatty-acyl-ACP hydrolase (FA161ACPHi), EC 3.1.2.14
   H2O + Cis-hexadec-9-enoyl-[acyl-carrier protein] (n-C16:1) => Acyl carrier protein + H+ + Hexadecenoate (n-C16:1)  (cytosol)
   Genes: WP_006001789.1

47. Acyl-[acyl-carrier-protein] synthetase  (n-C18:1) (AACPS5)
   Acyl carrier protein + ATP + Octadecenoate (n-C18:1) => AMP + Cis-octadec-11-enoyl-[acyl-carrier protein] (n-C18:1) + Diphosphate  (cytosol)
   Genes: WP_005997598.1 or WP_006001774.1 or (WP_005999711.1 and WP_006001774.1)

48. Acyl-[acyl-carrier-protein] synthetase  (n-C18:0) (AACPS6), EC 6.2.1.20
   Acyl carrier protein + ATP + Octadecanoate (n-C18:0) => AMP + Octadecanoyl-ACP (n-C18:0ACP) + Diphosphate  (cytosol)
   Genes: WP_005997598.1 or WP_006001774.1 or (WP_005999711.1 and WP_006001774.1)

49. Acyl-[acyl-carrier-protein] synthetase  (n-C12:0) (AACPS7), EC 6.2.1.
   Acyl carrier protein + ATP + Dodecanoate (n-C12:0) => AMP + Dodecanoyl-ACP (n-C12:0ACP) + Diphosphate  (cytosol)
   Genes: WP_005997598.1 or WP_006001774.1 or (WP_005999711.1 and WP_006001774.1)

50. 3-oxoacyl-[acyl-carrier-protein] synthase (n-C14:0) (3OAS140), EC 2.3.1.86
   Dodecanoyl-ACP (n-C12:0ACP) + H+ + Malonyl-[acyl-carrier protein] => 3-Oxotetradecanoyl-[acyl-carrier protein] + Acyl carrier protein + CO2  (cytosol)
   Genes: WP_005999611.1 or WP_005999709.1 or WP_005999718.1 or WP_006000099.1 or WP_040366527.1

51. 3-oxoacyl-[acyl-carrier-protein] reductase (n-C14:0) (3OAR140), EC 2.3.1.86
   3-Oxotetradecanoyl-[acyl-carrier protein] + H+ + NADPH <=> (R)-3-Hydroxytetradecanoyl-[acyl-carrier protein] + NADP+  (cytosol)
   Genes: WP_005997430.1 or WP_005999654.1 or WP_005999713.1 or WP_006003228.1 or WP_040366869.1

52. 3-hydroxyacyl-[acyl-carrier-protein] dehydratase (n-C14:0) (3HAD140), EC 4.2.1.59
   (R)-3-Hydroxytetradecanoyl-[acyl-carrier protein] => H2O + Trans-Tetradec-2-enoyl-[acyl-carrier protein]  (cytosol)
   Genes: WP_005999354.1

53. Enoyl-[acyl-carrier-protein] reductase (NADH) (n-C14:0) (EAR140x), EC 2.3.1.-
   H+ + NADH + Trans-Tetradec-2-enoyl-[acyl-carrier protein] => Myristoyl-ACP (n-C14:0ACP) + NAD+  (cytosol)

54. Fatty-acyl-ACP hydrolase (FA140ACPHi), EC 3.1.2.14
   H2O + Myristoyl-ACP (n-C14:0ACP) => Acyl carrier protein + H+ + Tetradecanoate (n-C14:0)  (cytosol)
   Genes: WP_006001789.1

55. Acyl-[acyl-carrier-protein] synthetase  (n-C10:0) (AACPS8), EC 6.2.1.20
   Acyl carrier protein + ATP + Decanoate (n-C10:0) => AMP + Decanoyl-ACP (n-C10:0ACP) + Diphosphate  (cytosol)
   Genes: WP_005997598.1 or WP_006001774.1 or (WP_005999711.1 and WP_006001774.1)

56. 3-oxoacyl-[acyl-carrier-protein] synthase (n-C12:0) (3OAS120), EC 2.3.1.86
   Decanoyl-ACP (n-C10:0ACP) + H+ + Malonyl-[acyl-carrier protein] => 3-Oxododecanoyl-[acyl-carrier protein] + Acyl carrier protein + CO2  (cytosol)
   Genes: WP_005999611.1 or WP_005999709.1 or WP_005999718.1 or WP_006000099.1 or WP_040366527.1

57. 3-oxoacyl-[acyl-carrier-protein] reductase (n-C12:0) (3OAR120), EC 2.3.1.86
   3-Oxododecanoyl-[acyl-carrier protein] + H+ + NADPH <=> (R)-3-Hydroxydodecanoyl-[acyl-carrier protein] + NADP+  (cytosol)
   Genes: WP_005997430.1 or WP_005999654.1 or WP_005999713.1 or WP_006003228.1 or WP_040366869.1

58. 3-hydroxyacyl-[acyl-carrier-protein] dehydratase (n-C12:0) (3HAD120), EC 4.2.1.59
   (R)-3-Hydroxydodecanoyl-[acyl-carrier protein] => H2O + Trans-Dodec-2-enoyl-[acyl-carrier protein]  (cytosol)
   Genes: WP_005999354.1

59. Enoyl-[acyl-carrier-protein] reductase (NADH) (n-C12:0) (EAR120x), EC 2.3.1.-
   H+ + NADH + Trans-Dodec-2-enoyl-[acyl-carrier protein] => Dodecanoyl-ACP (n-C12:0ACP) + NAD+  (cytosol)

60. Fatty-acyl-ACP hydrolase (FA120ACPHi), EC 3.1.2.21
   Dodecanoyl-ACP (n-C12:0ACP) + H2O => Acyl carrier protein + Dodecanoate (n-C12:0) + H+  (cytosol)
   Genes: WP_006001789.1

61. Acyl-[acyl-carrier-protein] synthetase  (n-C8:0) (AACPS9), EC 6.2.1.
   Acyl carrier protein + ATP + Octanoate (n-C8:0) => AMP + Octanoyl-ACP (n-C8:0ACP) + Diphosphate  (cytosol)
   Genes: WP_005997598.1 or WP_006001774.1 or (WP_005999711.1 and WP_006001774.1)

62. Fatty-acyl-ACP hydrolase (FA80ACPHi), EC 3.1.2.21
   H2O + Octanoyl-ACP (n-C8:0ACP) => Acyl carrier protein + H+ + Octanoate (n-C8:0)  (cytosol)
   Genes: WP_006001789.1

63. Fatty-acyl-ACP hydrolase (FA100ACPHi), EC 3.1.2.21
   Decanoyl-ACP (n-C10:0ACP) + H2O => Acyl carrier protein + Decanoate (n-C10:0) + H+  (cytosol)
   Genes: WP_006001789.1

64. Enoyl-[acyl-carrier-protein] reductase (NADPH) (n-C8:0) (EAR80y), EC 2.3.1.86
   H+ + NADPH + Trans-Oct-2-enoyl-[acyl-carrier protein] => NADP+ + Octanoyl-ACP (n-C8:0ACP)  (cytosol)

65. D-alanine-D-alanine ligase (reversible) (ALAALAr), EC 6.3.2.4
   2 D-Alanine + ATP <=> ADP + D-Alanyl-D-alanine + H+ + Phosphate  (cytosol)
   Genes: WP_006001970.1

66. UDP-N-acetylmuramoyl-L-alanyl-D-glutamyl-meso-2,6-diaminopimeloyl-D-alanyl-D-alanine synthetase (UGMDDS), EC 6.3.2.10
   D-Alanyl-D-alanine + ATP + UDP-N-acetylmuramoyl-L-alanyl-D-gamma-glutamyl-meso-2,6-diaminopimelate => ADP + H+ + Phosphate + UDP-N-acetylmuramoyl-L-alanyl-D-glutamyl-meso-2,6-diaminopimeloyl-D-alanyl-D-alanine  (cytosol)
   Genes: WP_006001977.1

67. Phospho-N-acetylmuramoyl-pentapeptide-transferase (meso-2,6-diaminopimelate) (PAPPT3), EC 2.7.8.13
   Undecaprenyl phosphate + UDP-N-acetylmuramoyl-L-alanyl-D-glutamyl-meso-2,6-diaminopimeloyl-D-alanyl-D-alanine => Undecaprenyl-diphospho-N-acetylmuramoyl-L-alanyl-D-glutamyl-meso-2,6-diaminopimeloyl-D-alanyl-D-alanine + UMP  (cytosol)
   Genes: WP_006001976.1

68. UDP-N-acetylglucosamine-N-acetylmuramyl-(pentapeptide)pyrophosphoryl-undecaprenol N-acetylglucosamine transferase (UAGPT3), EC 2.4.1.227
   UDP-N-acetyl-D-glucosamine + Undecaprenyl-diphospho-N-acetylmuramoyl-L-alanyl-D-glutamyl-meso-2,6-diaminopimeloyl-D-alanyl-D-alanine => H+ + Undecaprenyl-diphospho-N-acetylmuramoyl-(N-acetylglucosamine)-L-ala-D-glu-meso-2,6-diaminopimeloyl-D-ala-D-ala + UDP  (cytosol)
   Genes: WP_006001973.1

69. Fatty-acid-CoA ligase (decanoate transport via vectoral Co-A coupling) (FACOAL100t2pp)
   ATP [cytosol] + CoA [cytosol] + Decanoate (n-C10:0) [periplasm] + H+ [periplasm] => AMP [cytosol] + Decanoyl-CoA (n-C10:0CoA) [cytosol] + H+ [cytosol] + Diphosphate [cytosol]
   Genes: WP_006001843.1 or WP_006002957.1 or WP_040365852.1

70. Fatty-acid-CoA thioesterase (decanoate) (FACOAE100), EC 3.1.2.2
   Decanoyl-CoA (n-C10:0CoA) + H2O => CoA + Decanoate (n-C10:0) + H+  (cytosol)

71. Fatty-acid-CoA ligase (dodecanoate transport via vectoral Co-A coupling) (FACOAL120t2pp)
   ATP [cytosol] + CoA [cytosol] + Dodecanoate (n-C12:0) [periplasm] + H+ [periplasm] => AMP [cytosol] + Dodecanoyl-CoA (n-C12:0CoA) [cytosol] + H+ [cytosol] + Diphosphate [cytosol]
   Genes: WP_006001843.1 or WP_006002957.1 or WP_040365852.1

72. Fatty-acid-CoA thioesterase (dodecanoate) (FACOAE120), EC 3.1.2.2
   Dodecanoyl-CoA (n-C12:0CoA) + H2O => CoA + Dodecanoate (n-C12:0) + H+  (cytosol)

73. Fatty-acid-CoA ligase (tetradecanoate transport via vectoral Co-A coupling) (FACOAL140t2pp)
   ATP [cytosol] + CoA [cytosol] + H+ [periplasm] + Tetradecanoate (n-C14:0) [periplasm] => AMP [cytosol] + H+ [cytosol] + Diphosphate [cytosol] + Tetradecanoyl-CoA (n-C14:0CoA) [cytosol]
   Genes: WP_006001843.1 or WP_006002957.1 or WP_040365852.1

74. Fatty-acid-CoA thioesterase (tetradecanoate) (FACOAE140), EC 3.1.2.2
   H2O + Tetradecanoyl-CoA (n-C14:0CoA) => CoA + H+ + Tetradecanoate (n-C14:0)  (cytosol)
   Genes: WP_005999054.1

75. Fatty-acid-CoA ligase (tetradecenoate transport via vectoral Co-A coupling) (FACOAL141t2pp)
   ATP [cytosol] + CoA [cytosol] + H+ [periplasm] + Tetradecenoate (n-C14:1) [periplasm] => AMP [cytosol] + H+ [cytosol] + Diphosphate [cytosol] + Tetradecenoyl-CoA (n-C14:1CoA) [cytosol]
   Genes: WP_006001843.1 or WP_006002957.1 or WP_040365852.1

76. Fatty-acid-CoA thioesterase (tetradecenoate) (FACOAE141)
   H2O + Tetradecenoyl-CoA (n-C14:1CoA) => CoA + H+ + Tetradecenoate (n-C14:1)  (cytosol)

77. Fatty-acid-CoA ligase (hexadecanoate transport via vectoral Co-A coupling) (FACOAL160t2pp)
   ATP [cytosol] + CoA [cytosol] + H+ [periplasm] + Hexadecanoate (n-C16:0) [periplasm] => AMP [cytosol] + H+ [cytosol] + Palmitoyl-CoA (n-C16:0CoA) [cytosol] + Diphosphate [cytosol]
   Genes: WP_006001843.1 or WP_006002957.1 or WP_040365852.1

78. Fatty-acid-CoA thioesterase (hexadecanoate) (FACOAE160), EC 3.1.2.22
   H2O + Palmitoyl-CoA (n-C16:0CoA) => CoA + H+ + Hexadecanoate (n-C16:0)  (cytosol)
   Genes: WP_005999054.1 or WP_006000798.1

79. Fatty-acid-CoA ligase (hexadecenoate transport via vectoral Co-A coupling) (FACOAL161t2pp)
   ATP [cytosol] + CoA [cytosol] + H+ [periplasm] + Hexadecenoate (n-C16:1) [periplasm] => AMP [cytosol] + H+ [cytosol] + Hexadecenoyl-CoA (n-C16:1CoA) [cytosol] + Diphosphate [cytosol]
   Genes: WP_006001843.1 or WP_006002957.1 or WP_040365852.1

80. Fatty-acid-CoA thioesterase (hexadecenoate) (FACOAE161)
   H2O + Hexadecenoyl-CoA (n-C16:1CoA) => CoA + H+ + Hexadecenoate (n-C16:1)  (cytosol)
   Genes: WP_005999054.1

81. Fatty-acid-CoA ligase (octadecanoate transport via vectoral Co-A coupling) (FACOAL180t2pp)
   ATP [cytosol] + CoA [cytosol] + H+ [periplasm] + Octadecanoate (n-C18:0) [periplasm] => AMP [cytosol] + H+ [cytosol] + Diphosphate [cytosol] + Stearoyl-CoA (n-C18:0CoA) [cytosol]
   Genes: WP_006001843.1 or WP_006002957.1 or WP_040365852.1

82. Fatty-acid-CoA thioesterase (octadecanoate) (FACOAE180), EC 3.1.2.2
   H2O + Stearoyl-CoA (n-C18:0CoA) => CoA + H+ + Octadecanoate (n-C18:0)  (cytosol)
   Genes: WP_006000798.1

83. Fatty-acid-CoA ligase (octadecenoate transport via vectoral Co-A coupling) (FACOAL181t2pp)
   ATP [cytosol] + CoA [cytosol] + H+ [periplasm] + Octadecenoate (n-C18:1) [periplasm] => AMP [cytosol] + H+ [cytosol] + Octadecenoyl-CoA (n-C18:1CoA) [cytosol] + Diphosphate [cytosol]
   Genes: WP_006001843.1 or WP_006002957.1 or WP_040365852.1

84. Fatty-acid-CoA thioesterase (octadecenoate) (FACOAE181)
   H2O + Octadecenoyl-CoA (n-C18:1CoA) => CoA + H+ + Octadecenoate (n-C18:1)  (cytosol)

85. Fatty-acid-CoA ligase (hexanoate transport via vectoral Co-A coupling) (FACOAL60t2pp)
   ATP [cytosol] + CoA [cytosol] + H+ [periplasm] + Hexanoate (n-C6:0) [periplasm] => AMP [cytosol] + H+ [cytosol] + Hexanoyl-CoA (n-C6:0CoA) [cytosol] + Diphosphate [cytosol]
   Genes: WP_006001843.1 or WP_006002957.1 or WP_040365852.1

86. Fatty-acid-CoA ligase (octanoate transport via vectoral Co-A coupling) (FACOAL80t2pp)
   ATP [cytosol] + CoA [cytosol] + H+ [periplasm] + Octanoate (n-C8:0) [periplasm] => AMP [cytosol] + H+ [cytosol] + Octanoyl-CoA (n-C8:0CoA) [cytosol] + Diphosphate [cytosol]
   Genes: WP_006001843.1 or WP_006002957.1 or WP_040365852.1

87. Fatty-acid-CoA thioesterase (octanoate) (FACOAE80)
   H2O + Octanoyl-CoA (n-C8:0CoA) => CoA + H+ + Octanoate (n-C8:0)  (cytosol)

88. Glucosamine-1-phosphate N-acetyltransferase (G1PACT), EC 2.3.1.157
   Acetyl-CoA + D-Glucosamine 1-phosphate => N-Acetyl-D-glucosamine 1-phosphate + CoA + H+  (cytosol)
   Genes: WP_006000577.1

89. UDP-N-acetylglucosamine diphosphorylase (UAGDP), EC 2.7.7.23
   N-Acetyl-D-glucosamine 1-phosphate + H+ + UTP => Diphosphate + UDP-N-acetyl-D-glucosamine  (cytosol)
   Genes: WP_006000577.1

90. UDP-N-acetylglucosamine:undecaprenylphosphate N-acetylglucosamine -1-phosphate transferase (ACGAMT)
   UDP-N-acetyl-D-glucosamine + Undecaprenyl phosphate => UMP + Undecaprenyl diphospho N-acetyl-glucosamine  (cytosol)
   Genes: WP_006002867.1

91. UDP-N-acetylglucosamine 1-carboxyvinyltransferase (UAGCVT), EC 2.5.1.7
   Phosphoenolpyruvate + UDP-N-acetyl-D-glucosamine => Phosphate + UDP-N-acetyl-3-O-(1-carboxyvinyl)-D-glucosamine  (cytosol)
   Genes: WP_005998555.1

92. UDP-N-acetylenolpyruvoylglucosamine reductase (UAPGR), EC 1.3.1.98
   H+ + NADPH + UDP-N-acetyl-3-O-(1-carboxyvinyl)-D-glucosamine => NADP+ + UDP-N-acetylmuramate  (cytosol)
   Genes: WP_081450024.1

93. UDP-N-acetylmuramoyl-L-alanine synthetase (UAMAS), EC 6.3.2.8
   L-Alanine + ATP + UDP-N-acetylmuramate => ADP + H+ + Phosphate + UDP-N-acetylmuramoyl-L-alanine  (cytosol)
   Genes: WP_006001972.1

94. UDP-N-acetylmuramoyl-L-alanyl-D-glutamate synthetase (UAMAGS), EC 6.3.2.9
   ATP + D-Glutamate + UDP-N-acetylmuramoyl-L-alanine => ADP + H+ + Phosphate + UDP-N-acetylmuramoyl-L-alanyl-D-glutamate  (cytosol)
   Genes: WP_006001975.1

95. UDP-N-acetylmuramoyl-L-alanyl-D-glutamyl-meso-2,6-diaminopimelate synthetase (UAAGDS), EC 6.3.2.13
   Meso-2,6-Diaminoheptanedioate + ATP + UDP-N-acetylmuramoyl-L-alanyl-D-glutamate => ADP + H+ + Phosphate + UDP-N-acetylmuramoyl-L-alanyl-D-gamma-glutamyl-meso-2,6-diaminopimelate  (cytosol)
   Genes: WP_006001978.1

96. Glucose-1-phosphate thymidylyltransferase (G1PTT), EC 2.7.7.24
   DTTP + D-Glucose 1-phosphate + H+ => DTDPglucose + Diphosphate  (cytosol)
   Genes: WP_005999299.1

97. DTDPglucose 4,6-dehydratase (TDPGDH), EC 4.2.1.46
   DTDPglucose => DTDP-4-dehydro-6-deoxy-D-glucose + H2O  (cytosol)
   Genes: WP_005999296.1

98. DTDP-4-dehydrorhamnose 3,5-epimerase (TDPDRE), EC 5.1.3.13
   DTDP-4-dehydro-6-deoxy-D-glucose => DTDP-4-dehydro-6-deoxy-L-mannose  (cytosol)

99. DTDP-4-dehydrorhamnose reductase (TDPDRR), EC 1.1.1.133
   DTDP-4-dehydro-6-deoxy-L-mannose + H+ + NADPH => DTDP-L-rhamnose + NADP+  (cytosol)

100. UTP-glucose-1-phosphate uridylyltransferase (irreversible) (GALUi), EC 2.7.7.9
   D-Glucose 1-phosphate + H+ + UTP => Diphosphate + UDPglucose  (cytosol)

101. UDPglucose 6-dehydrogenase (UDPGD), EC 1.1.1.22
   H2O + 2 NAD+ + UDPglucose => 3 H+ + 2 NADH + UDP-D-glucuronate  (cytosol)
   Genes: WP_005999250.1

102. Glutamine-fructose-6-phosphate transaminase (GF6PTA), EC 2.6.1.16
   D-Fructose 6-phosphate + L-Glutamine => D-Glucosamine 6-phosphate + L-Glutamate  (cytosol)
   Genes: WP_006000575.1

103. Phosphoglucosamine mutase (PGAMT), EC 5.4.2.10
   D-Glucosamine 1-phosphate <=> D-Glucosamine 6-phosphate  (cytosol)
   Genes: WP_006001438.1

104. Glutamate racemase (GLUR), EC 5.1.1.3
   D-Glutamate <=> L-Glutamate  (cytosol)
   Genes: WP_006002425.1

105. Undecaprenyl-diphosphatase (UDCPDP)
   H2O + Undecaprenyl diphosphate => H+ + Phosphate + Undecaprenyl phosphate  (cytosol)
   Genes: WP_005997910.1

106. Undecaprenyl phosphate 4-amino-4-deoxy L-arabinose synthase (UPLA4NT)
   Undecaprenyl phosphate + Uridine 5''-diphospho-{beta}-4-deoxy-4-amino-L-arabinose => Undecaprenyl phosphate-4-amino-4-deoxy-L-arabinose + UDP  (cytosol)

107. Undecaprenyl-diphosphatase (periplasm) (UDCPDPex)
   H2O + Undecaprenyl diphosphate => H+ + Phosphate + Undecaprenyl phosphate  (extracellular space)
   Genes: WP_005997910.1

108. Undecaprenyl-diphosphatase (periplasm) (UDCPDPpp)
   H2O + Undecaprenyl diphosphate => H+ + Phosphate + Undecaprenyl phosphate  (periplasm)
   Genes: WP_005997910.1

109. UDPgalactopyranose mutase (UDPGALM), EC 5.4.99.9
   UDPgalactose => UDP-D-galacto-1,4-furanose  (cytosol)

110. GDP-mannose phyrophosphatase (GDPMNP), EC 3.6.1.21
   GDP-D-mannose + H2O => GMP + 2 H+ + D-Mannose 1-phosphate  (cytosol)

111. Mannose-1-phosphate guanylyltransferase (GDP) (MAN1PT2), EC 2.7.7.22
   GDP + H+ + D-Mannose 1-phosphate => GDP-D-mannose + Phosphate  (cytosol)
   Genes: WP_006000332.1

Genes: WP_005999354.1, WP_005997430.1, WP_005999654.1, WP_005999713.1, WP_006003228.1, WP_040366869.1, WP_005999611.1, WP_005999709.1, WP_005999718.1, WP_006000099.1, WP_040366527.1, WP_005997598.1, WP_006001774.1, WP_005999711.1, WP_006002867.1, WP_006001970.1, WP_006001789.1, WP_005999054.1, WP_006000798.1, WP_006001843.1, WP_006002957.1, WP_040365852.1, WP_006000577.1, WP_005999299.1, WP_006000575.1, WP_006002425.1, WP_006000332.1, WP_006001976.1, WP_006001438.1, WP_005999296.1, WP_006001978.1, WP_005998555.1, WP_006001973.1, WP_006001975.1, WP_006001972.1, WP_081450024.1, WP_005997910.1, WP_005999250.1, WP_006001977.1